A KEGG organism pathway
Organism: Leuconostoc pseudomesenteroides (Prokaryotes > Bacteria > Bacilli > Leuconostoc)
Derived from the reference map by orthology, which does not show that the pathway is active here.

Reaction sequence 1:
1) beta-D-Glucose 6-phosphate => D-Glucono-1,5-lactone 6-phosphate. beta-D-Glucose 6-phosphate + NADP+ <=> D-Glucono-1,5-lactone 6-phosphate + NADPH + H+ (R02736, EC 1.1.1.363, 1.1.1.49). Catalysed by glucose-6-phosphate 1-dehydrogenase: FGL85_02655. Alternatively: beta-D-Glucose 6-phosphate + NAD+ <=> D-Glucono-1,5-lactone 6-phosphate + NADH + H+ (R10907, EC 1.1.1.363). Catalysed by glucose-6-phosphate 1-dehydrogenase: FGL85_02655.
2) D-Glucono-1,5-lactone 6-phosphate => 6-Phospho-D-gluconate. D-Glucono-1,5-lactone 6-phosphate + H2O <=> 6-Phospho-D-gluconate (R02035, EC 3.1.1.31). Catalysed by 6-phosphogluconolactonase: FGL85_05820.
3) 6-Phospho-D-gluconate => D-Ribulose 5-phosphate. 6-Phospho-D-gluconate + NADP+ <=> D-Ribulose 5-phosphate + CO2 + NADPH + H+ (R01528, EC 1.1.1.44). Catalysed by 6-phosphogluconate dehydrogenase: gndA (FGL85_01760), gnd (FGL85_05280). Alternatively: 6-Phospho-D-gluconate + NAD+ <=> D-Ribulose 5-phosphate + CO2 + NADH + H+ (R10221, EC 1.1.1.343). Catalysed by 6-phosphogluconate dehydrogenase: gndA, gnd.

Reaction sequence 2 (genes listed for only part of it):
1) beta-D-Glucose 6-phosphate => D-Glucono-1,5-lactone 6-phosphate. Reaction R02736 (FGL85_02655), as in step 1 of reaction sequence 1. Alternatively: Reaction R10907 (FGL85_02655), as in step 1 of reaction sequence 1.
2) D-Glucono-1,5-lactone 6-phosphate => 6-Phospho-D-gluconate. Reaction R02035 (FGL85_05820), as in step 2 of reaction sequence 1.
3) 6-Phospho-D-gluconate => D-Ribulose 5-phosphate. Reaction R01528 (gndA, gnd), as in step 3 of reaction sequence 1. Alternatively: Reaction R10221 (gndA, gnd), as in step 3 of reaction sequence 1.
4) D-Ribulose 5-phosphate <=> D-Xylulose 5-phosphate (R01529, EC 5.1.3.1). Catalysed by ribulose-phosphate 3-epimerase: FGL85_09990.
5) From the product of step 3: D-Ribulose 5-phosphate <=> D-Ribose 5-phosphate. D-Ribose 5-phosphate <=> D-Ribulose 5-phosphate (R01056, EC 5.3.1.6). Catalysed by ribose 5-phosphate isomerase A: rpiA (FGL85_01700), rpiA (FGL85_00115), rpiA (FGL85_06870).
6) D-Ribose 5-phosphate + D-Xylulose 5-phosphate <=> Sedoheptulose 7-phosphate + D-Glyceraldehyde 3-phosphate. Sedoheptulose 7-phosphate + D-Glyceraldehyde 3-phosphate <=> D-Ribose 5-phosphate + D-Xylulose 5-phosphate (R01641, EC 2.2.1.1). Catalysed by transketolase: FGL85_06540.
7) Sedoheptulose 7-phosphate + D-Glyceraldehyde 3-phosphate <=> D-Erythrose 4-phosphate + D-Fructose 6-phosphate. Reaction R08575. No gene is listed for this step.
8) D-Erythrose 4-phosphate + D-Xylulose 5-phosphate <=> D-Fructose 6-phosphate + D-Glyceraldehyde 3-phosphate. D-Fructose 6-phosphate + D-Glyceraldehyde 3-phosphate <=> D-Erythrose 4-phosphate + D-Xylulose 5-phosphate (R01067, EC 2.2.1.1). Catalysed by transketolase: FGL85_06540.
9) D-Fructose 6-phosphate <=> alpha-D-Glucose 6-phosphate. alpha-D-Glucose 6-phosphate <=> D-Fructose 6-phosphate (R13199, EC 5.3.1.9). Catalysed by glucose-6-phosphate isomerase: FGL85_00270.
10) alpha-D-Glucose 6-phosphate <=> beta-D-Glucose 6-phosphate (R02739, EC 5.3.1.9). Catalysed by glucose-6-phosphate isomerase: FGL85_00270.

Further reactions:
- D-Fructose 1,6-bisphosphate <=> D-Glyceraldehyde 3-phosphate. D-Fructose 1,6-bisphosphate <=> Glycerone phosphate + D-Glyceraldehyde 3-phosphate (R01068, EC 4.1.2.13). Catalysed by fructose-bisphosphate aldolase, class II: fba (FGL85_02270), fba (FGL85_03395).
- D-Ribose 5-phosphate <=> 5-Phospho-alpha-D-ribose 1-diphosphate. ATP + D-Ribose 5-phosphate <=> AMP + 5-Phospho-alpha-D-ribose 1-diphosphate (R01049, EC 2.7.6.1). Catalysed by ribose-phosphate pyrophosphokinase: FGL85_02820, prs (FGL85_06095).
- 2-Dehydro-3-deoxy-D-gluconate => 2-Dehydro-3-deoxy-6-phospho-D-gluconate. ATP + 2-Dehydro-3-deoxy-D-gluconate <=> ADP + 2-Dehydro-3-deoxy-6-phospho-D-gluconate (R01541, EC 2.7.1.45). Catalysed by 2-dehydro-3-deoxygluconokinase: FGL85_04925.
- D-Xylulose 5-phosphate => D-Glyceraldehyde 3-phosphate. D-Xylulose 5-phosphate + Orthophosphate <=> Acetyl phosphate + D-Glyceraldehyde 3-phosphate + H2O (R01621, EC 4.1.2.9). Catalysed by xylulose-5-phosphate/fructose-6-phosphate phosphoketolase: FGL85_02785.
- alpha-D-Glucose 6-phosphate <=> beta-D-Fructose 6-phosphate (R02740, EC 5.3.1.9). Catalysed by glucose-6-phosphate isomerase: FGL85_00270.
- D-Gluconic acid => 6-Phospho-D-gluconate. ATP + D-Gluconic acid <=> ADP + 6-Phospho-D-gluconate (R01737, EC 2.7.1.12). Catalysed by gluconokinase: gntK (FGL85_05285).
- D-Ribose <=> D-Ribose 5-phosphate. ATP + D-Ribose <=> ADP + D-Ribose 5-phosphate (R01051, EC 2.7.1.15). Catalysed by ribokinase: rbsK (FGL85_00120), rbsK (FGL85_06875), rbsK (FGL85_06065), rbsK (FGL85_00250).
- alpha-D-Ribose 1-phosphate <=> D-Ribose 5-phosphate (R01057, EC 5.4.2.2, 5.4.2.7). Catalysed by phosphoglucomutase: FGL85_05540; phosphopentomutase: FGL85_00245.
- beta-D-Glucose <=> D-Glucono-1,5-lactone. beta-D-Glucose + NAD+ <=> D-Glucono-1,5-lactone + NADH + H+ (R01520, EC 1.1.1.47). Catalysed by glucose 1-dehydrogenase: FGL85_02085.
- beta-D-Glucose <=> D-Glucono-1,5-lactone. beta-D-Glucose + NADP+ <=> D-Glucono-1,5-lactone + NADPH + H+ (R01521, EC 1.1.1.47). Catalysed by glucose 1-dehydrogenase: FGL85_02085.
- 2-Deoxy-D-ribose 1-phosphate <=> 2-Deoxy-D-ribose 5-phosphate (R02749, EC 5.4.2.7). Catalysed by phosphopentomutase: FGL85_00245.
- Deoxyribose <=> 2-Deoxy-D-ribose 5-phosphate. 2-Deoxy-D-ribose 5-phosphate + ADP <=> Deoxyribose + ATP (R02750, EC 2.7.1.15, 2.7.1.229). Catalysed by ribokinase: rbsK.

The pathway described above: Pentose phosphate pathway - Leuconostoc pseudomesenteroides
KEGG pathway lpse00030
Class: Metabolism > Carbohydrate metabolism

The pentose phosphate pathway is a process of glucose turnover that produces NADPH as reducing equivalents and pentoses as essential parts of nucleotides. There are two different phases in the pathway. One is irreversible oxidative phase in which glucose-6P is converted to ribulose-5P by oxidative decarboxylation, and NADPH is generated. The other is reversible non-oxidative phase in which phosphorylated sugars are interconverted to generate xylulose-5P, ribulose-5P, and ribose-5P. Phosphoribosyl pyrophosphate (PRPP) formed from ribose-5P is an activated compound used in the biosynthesis of histidine and purine/pyrimidine nucleotides. This pathway map also shows the Entner-Doudoroff pathway where 6-P-gluconate is dehydrated and then cleaved into pyruvate and glyceraldehyde-3P.

Modules complete in this genome:
- PRPP biosynthesis, ribose-5P => PRPP (M00005)
- Pentose phosphate pathway, oxidative phase, glucose-6P => ribulose-5P (M00006)
